Salmonella sp. HY31
===================

Carbohydrate-active enzymes of this genome, by CAZy family (locus or protein name [GenBank protein]).
Taxonomy ID: 3344879
Lineage: cellular organisms; Bacteria; Pseudomonadati; Pseudomonadota; Gammaproteobacteria; Enterobacterales; Enterobacteriaceae; Salmonella; unclassified Salmonella
Glycoside Hydrolases (GH) in 57 proteins; GlycosylTransferases (GT) in 42 proteins; Polysaccharide Lyases (PL) in 4 proteins; Carbohydrate Esterases (CE) in 3 proteins; Carbohydrate-Binding Modules (CBM) in 12 proteins

GH1
  ACE15A_00295 [XHO54788.1]
  ACE15A_19385 (BglA) [XHO54079.1]
  ACE15A_16250 [XHO53519.1]
GH2
  ACE15A_20385 (UidA) [XHO54265.1]
  ACE15A_04885 [XHO55591.1]
GH3
  ACE15A_08835 (NagZ) [XHO56298.1]
  ACE15A_07515 (BglX) [XHO56066.1]
GH4
  ACE15A_09495 [XHO56415.1]
  ACE15A_02490 (MelA) [XHO55176.1]
  ACE15A_15290 [XHO53353.1]
GH8
  ACE15A_00970 (BcsZ) [XHO54903.1]
GH13
  ACE15A_11500 (TreY) [XHO52690.1]
  ACE15A_03465 (TreC) [XHO55349.1]
  ACE15A_00775 [XHO54869.1]
  ACE15A_13465 (AmyA) [XHO53035.1]
  ACE15A_10715 [XHO56637.1]
GH18+CBM5
  ACE15A_04225 [XHO55478.1]
GH19
  ACE15A_11545 [XHO52698.1]
GH19+CBM73
  ACE15A_05195 (fragment) [XHO55650.1]
GH23
  ACE15A_04075 (SltY) [XHO56788.1]
  ACE15A_12260 (EmtA) [XHO52820.1]
  ACE15A_05455 (MltF) [XHO55693.1]
  ACE15A_18470 (IagB) [XHO53910.1]
  ACE15A_19710 (MltC) [XHO54143.1]
GH23+CBM50+CBM50
  ACE15A_17735 (MltD) [XHO53785.1]
GH24
  ACE15A_07085 [XHO55989.1]
  ACE15A_01030 (fragment) [XHO54914.1]
GH31
  ACE15A_00395 (YicI) [XHO54798.1]
  ACE15A_22310 [XHO54603.1]
  ACE15A_14965 [XHO53292.1]
GH33
  ACE15A_09170 [XHO56357.1]
  ACE15A_07165 [XHO56003.1]
GH37
  ACE15A_12245 [XHO56859.1]
  ACE15A_01040 [XHO54916.1]
GH43
  ACE15A_04820 [XHO55580.1]
GH65
  ACE15A_10750 [XHO56644.1]
GH73
  ACE15A_00780 [XHO54870.1]
  ACE15A_08710 (FlgJ) [XHO56274.1]
GH77
  ACE15A_01465 (MalQ) [XHO54995.1]
GH102
  ACE15A_19040 (MltA) [XHO54015.1]
GH103
  ACE15A_18245 (MltB) [XHO53865.1]
GH105
  ACE15A_12135 [XHO52797.1]
  ACE15A_13205 [XHO52989.1]
  ACE15A_03725 [XHO55396.1]
GH108
  ACE15A_12625 [XHO52886.1]
  ACE15A_04215 [XHO55476.1]
GH154
  ACE15A_12120 [XHO52796.1]
  ACE15A_03720 [XHO55395.1]
GH186
  ACE15A_08550 (MdoG) [XHO56826.1]
  ACE15A_11145 [XHO56708.1]
GHnc
  ACE15A_00205 [XHO56948.1]
  ACE15A_20110 [XHO54214.1]
GT2
  ACE15A_15555 [XHO53396.1]
  ACE15A_07755 (WcaA) [XHO56109.1]
  ACE15A_09020 [XHO56333.1]
  ACE15A_00960 (BcsA) [XHO54901.1]
  ACE15A_07775 (WcaE) [XHO56112.1]
  ACE15A_06865 (ArnC) [XHO55946.1]
  ACE15A_19770 [XHO54154.1]
  ACE15A_08555 (MdoH) [XHO56246.1]
  ACE15A_00600 [XHO54837.1]
GT4
  ACE15A_00540 (WaaB) [XHO56953.1]
  ACE15A_07765 (WcaC) [XHO56111.1]
  ACE15A_07800 (WcaI) [XHO56117.1]
  ACE15A_15570 [XHO53399.1]
  ACE15A_07830 (WcaL) [XHO56123.1]
  ACE15A_00525 [XHO54823.1]
  ACE15A_00565 [XHO54830.1]
  ACE15A_07935 [XHO56142.1]
GT5
  ACE15A_01425 (GlgA) [XHO54987.1]
GT8
  ACE15A_00550 (RfaJ) [XHO54827.1]
  ACE15A_00545 (WaaO) [XHO54826.1]
GT9
  ACE15A_00580 (RfaF) [XHO54833.1]
  ACE15A_00575 (RfaC) [XHO54832.1]
  ACE15A_00520 (RfaQ) [XHO54822.1]
GT19
  ACE15A_05175 (LpxB) [XHO55646.1]
GT20
  ACE15A_13290 (OtsA) [XHO53005.1]
GT26
  ACE15A_22695 (WecG) [XHO54664.1]
GT28
  ACE15A_04700 (MurG) [XHO55559.1]
GT30
  ACE15A_00515 (WaaA) [XHO54821.1]
GT35
  ACE15A_01460 (MalP) [XHO54994.1]
  ACE15A_01430 (GlgP) [XHO54988.1]
GT51
  ACE15A_05630 (PbpC) [XHO55726.1]
  ACE15A_01565 (MrcA) [XHO55015.1]
  ACE15A_05010 (MrcB) [XHO55614.1]
  ACE15A_21325 (MtgA) [XHO54433.1]
GT52
  ACE15A_00535 [XHO54825.1]
GT56
  ACE15A_22705 [XHO54666.1]
GT73
  ACE15A_00560 (WaaZ) [XHO54829.1]
GT83
  ACE15A_06850 (ArnT) [XHO55943.1]
GT119
  ACE15A_15925 (MrdB) [XHO53459.1]
  ACE15A_04695 (FtsW) [XHO55558.1]
GT120
  ACE15A_22700 (WzyE) [XHO54665.1]
GT121
  ACE15A_00570 (RfaL) [XHO54831.1]
PL8
  ACE15A_16310 [XHO53530.1]
  ACE15A_03710 [XHO55393.1]
PL17
  ACE15A_00030 [XHO54742.1]
PL38
  ACE15A_00035 [XHO54743.1]
CE8
  ACE15A_15215 [XHO53339.1]
CE9
  ACE15A_21005 (NagA) [XHO54374.1]
CE11
  ACE15A_04730 (LpxC) [XHO55565.1]
CBM34+GH13
  ACE15A_16925 (MalZ) [XHO53645.1]
CBM48+GH13
  ACE15A_01415 (GlgX) [XHO54985.1]
  ACE15A_11495 (TreZ) [XHO52689.1]
  ACE15A_01410 (GlgB) [XHO54984.1]
  ACE15A_11505 (GlgX) [XHO52691.1]
CBM50
  ACE15A_18730 (NlpD) [XHO56914.1]
  ACE15A_18075 (LysM) [XHO53836.1]
  ACE15A_13110 (MepM) [XHO52970.1]
  ACE15A_19320 (ActS) [XHO54066.1]